# PKHD1L1
Organism: Homo sapiens
Evidence: text mining, prediction, high-throughput screens or automatic expansion of pathway diagrams; not curated as such by hand
Identifier: Q86WI1
Protein name: Fibrocystin-L

Text-mined or predicted regulation:
1. Transcription factors without a cited paper, each regulates transcription of PKHD1L1: ADNP, MAFG, NCOA2, NCOA3, SMAD4, ZNF274 [ReMap, DoRothEA confidence D]; CTCF, E2F1, FOS, FOXA1, GATA2, GATA3, HNF4A, SOX2 [PAZAR, DoRothEA confidence D]

Intercellular roles and location: cell surface, ecm, intracellular, plasma membrane transmembrane, receptor, transmembrane